Gut microbiome atlas model msp_0152: Starch and sucrose metabolism
Organism: [Ruminococcus] faecis (metagenomic species pangenome msp_0152)
21 reactions.
The model file names no subsystems; reactions are grouped by the subsystem or pathway that their identifiers have in BiGG, VMH, KEGG or MetaCyc, so a group may be only a fragment of its pathway.

- H2O + CELB => 2 beta-D-Glucose in the cytosol. beta-D-Glucoside glucohydrolase (EC 3.2.1.21), no gene assigned.
- H2O + CELB => 2 D-Glucose in the cytosol. 1,4-beta-D-Glucan glucohydrolase (EC 3.2.1.74, 3.2.1.21), no gene assigned.
- Phosphate + H+ + TRHL <=> D-Glucose + beta-D-Glucose 1-phosphate in the cytosol. alpha,alpha-Trehalose:orthophosphate beta-D-glucosyltransferase (EC 2.4.1.64), no gene assigned.
- Maltose + Amylotriose <=> D-Glucose + Maltotetraose in the cytosol. Amylomaltase (maltotriose) (EC 2.4.1.25), no gene assigned.
- Maltose + Maltotetraose <=> D-Glucose + Maltopentaose in the cytosol. Amylomaltase (maltotetraose) (EC 2.4.1.25), no gene assigned.
- Maltose + Maltopentaose <=> D-Glucose + Maltohexaose in the cytosol. Amylomaltase (maltopentaose) (EC 2.4.1.25), no gene assigned.
- D-Glucose + ADPglucose => ADP + TRHL in the cytosol. ADP-glucose: D-glucose 1-alpha-D-glucosyltransferase (EC 2.4.1.245), no gene assigned.
- H+ + TRHL + Protein N-pros-phosphohistidine => Trehalose 6-phosphate + Protein histidine in the cytosol. rxn11965 (EC 2.7.1.69), no gene assigned.
- H2O + Trehalose 6-phosphate => D-Glucose + D-glucose-6-phosphate in the cytosol. alpha,alpha-Trehalose-6-phosphate phosphoglucohydrolase (EC 3.2.1.122, 3.2.1.93), no gene assigned.
- beta-D-Glucose 1-phosphate <=> beta-D-Glucose 6-phosphate in the cytosol. beta-D-Glucose 1-phosphate 1,6-phosphomutase (EC 5.4.2.6), no gene assigned.
- H+ + Sucrose + Protein N-pros-phosphohistidine => 6-Phosphosucrose + Protein histidine in the cytosol. Protein-N(pai)-phosphohistidine:sugar N(pai)-phosphotransferase (EC 2.7.1.69), no gene assigned.
- H2O + 6-Phosphosucrose => D-glucose-6-phosphate + D-Fructose in the cytosol. Sucrose 6-phosphate fructohydrolase (EC 3.2.1.26), no gene assigned.
- H2O + Starch => D-Glucose + Amylose in the cytosol. Dextrin 6-alpha-D-glucanohydrolase (EC 3.2.1.33), no gene assigned.
- Phosphate + H+ + Starch <=> Glucose-1-phosphate + Amylose in the cytosol. 1,4-alpha-D-Glucan:orthophosphate alpha-D-glucosyltransferase (EC 2.4.1.1), no gene assigned.
- ATP + Glucose-1-phosphate <=> PPi + ADPglucose in the cytosol. ATP:alpha-D-glucose-1-phosphate adenyltransferase (EC 2.7.7.27), no gene assigned.
- H2O + Cyclomaltodextrin => Maltodextrin in the cytosol. Cyclomaltodextrin dextrin-hydrolase (decyclizing) (EC 3.2.1.54), no gene assigned.
- H2O + D-Glucoside => D-Glucose + ROH in the cytosol. D-Glucoside glucohydrolase (EC 3.2.1.21), no gene assigned.
- Starch => 4 D-Glucose + Maltose in the cytosol. 1,4-alpha-D-Glucan maltohydrolase (EC 3.2.1.2), no gene assigned.
- H2O + Maltose => 2 D-Glucose in the cytosol. alpha-D-Glucoside glucohydrolase (EC 3.2.1.20), no gene assigned.
- H+ + Maltose + Protein N-pros-phosphohistidine => maltose-6-phosphate + Protein histidine in the cytosol. Protein-N(pai)-phosphohistidine:sugar N(pai)-phosphotransferase (EC 2.7.1.69), no gene assigned.
- H2O + maltose-6-phosphate => D-Glucose + D-glucose-6-phosphate in the cytosol. Maltose-6'-phosphate 6-phosphoglucohydrolase (EC 3.2.1.122), no gene assigned.